Organism: Thermoanaerobacter kivui. Proteins placed by automatic annotation (unreviewed entries).

Sub-pathway: NH(3) and pyruvate from L-alanine
Step 1 of 1: alanine dehydrogenase (EC 1.4.1.1). Genes: ald (TKV_c01630, A0A097ANI1)
  L-alanine + NAD(+) + H2O = pyruvate + NH4(+) + NADH + H(+) [RHEA:18405]

Pathway: L-alanine degradation via dehydrogenase pathway (amino-acid degradation) in Thermoanaerobacter kivui.
